Neuroactive ligand signaling - Camelus bactrianus (Bactrian camel)
KEGG pathway cbai04082
Organism: Camelus bactrianus (Bactrian camel) (Eukaryotes > Animals > Mammals > Artiodactyla)
Genes are placed on KEGG's reference pathway by orthology. The organism may not use every step.
Class: Environmental Information Processing > Signaling molecules and interaction

[Interactions and regulation (reference wiring, genes placed by orthology)]
* L-Glutamate is linked to GRM1/GRM5, GRM2 group (GRM2, GRM3, GRM4, GRM6, GRM8, 105068004 [GRM7]), GRIN3A group (GRIN3A, GRIN3B, GRIN1, GRIN2A, GRIN2B, GRIN2C), GRIA1 group (GRIA1, GRIA2, GRIA3, GRIA4), GRIK1 group (GRIK1, GRIK2, GRIK3, GRIK4, GRIK5) and SLC1A1 group (SLC1A1, SLC1A2, SLC1A3, SLC1A6, SLC1A7) (relation type not given).
* GRM1/GRM5 activates GNAQ and GNAS/105071802 [GNAS].
* GNAQ activates PLCB3 group (PLCB3, PLCB2, PLCB4, PLCB1).
* PLCB3 group is linked to PRKCA/PRKCB/PRKCG via Diacylglycerol.
* GNAS/105071802 [GNAS] activates ADCY1 group (ADCY1, ADCY2, ADCY3, ADCY5, ADCY6, ADCY7, ADCY8, ADCY9, ADCY4).
* ADCY1 group is linked to PRKACA/PRKACB via 3',5'-Cyclic AMP.
* GRM2 group activates GNB5 group (GNB5, GNAI1, GNAI3, GNAI2, GNAO1, GNB1, GNB2, GNB3, GNG3, GNG4, GNG11, GNGT1, GNG13, GNG14, GNB4, GNG8, 105069319 [GNG4]).
* GNB5 group inhibits ADCY2 group (ADCY1, ADCY2, ADCY3, ADCY5, ADCY6, ADCY7, ADCY8, ADCY9, ADCY4, GABRR2, GABRR1, GABRR3).
* Calcium cation/Sodium cation is linked to GRIN3A group (relation type not given).
* Sodium cation is linked to GRIA1 group (relation type not given).
* L-Adrenaline/L-Noradrenaline is linked to ADRA1D/ADRA1B/ADRA1A, ADRB1/ADRB2, ADRA2A/ADRA2B/ADRA2C and SLC6A2 (relation type not given).
* ADRA1D/ADRA1B/ADRA1A activates GNA11/GNAQ.
* GNA11/GNAQ activates PLCB3 group.
* ADRA2A/ADRA2B/ADRA2C activates GNB5 group.
* GNB5 group inhibits ADCY1 group.
* ADRB1/ADRB2 activates GNAS/105071802 [GNAS].
* L-Adrenaline/L-Noradrenaline is linked to SLC18A1/SLC18A2 (relation type not given).
* Sodium cation/Calcium cation is linked to GRIK1 group (relation type not given).
* L-Glutamate is linked to SLC17A7/SLC17A8/SLC17A6 (relation type not given).
* Histamine is linked to HRH1, HRH2 and HRH3 (relation type not given).
* HRH3 activates GNB5 group.
* HRH2 activates GNAS/105071802 [GNAS].
* HRH1 activates GNA11/GNAQ.
* Histamine is linked to SLC18A1/SLC18A2 (relation type not given).
* 4-Aminobutanoate is linked to GABBR2/GABBR1, GABRR2 group (GABRR2, GABRR1, GABRR3, GABRA5, GABRA3, GABRA4, GABRA2, GABRA6, GABRA1, GABRB3, GABRB1, GABRB2, GABRD, GABRE, GABRG1, GABRG2, GABRP, GABRQ, 105074773 [GABRG]) and SLC6A1 group (SLC6A1, SLC6A11, SLC6A12, SLC6A13) (relation type not given).
* GABBR2/GABBR1 activates GNB5 group.
* Glycine is linked to GLRA1/GLRB/GLRA3 and SLC6A9/SLC6A5 (relation type not given).
* Cl- is linked to GLRA1/GLRB/GLRA3 (relation type not given).
* 4-Aminobutanoate is linked to SLC32A1 (relation type not given).
* ATP/ADP/UTP is linked to P2RY1 group (P2RY1, P2RY2, P2RY4, P2RY6) (relation type not given).
* P2RY1 group activates GNA11/GNAQ.
* Acetylcholine is linked to CHRM1/CHRM3/CHRM5, CHRM2/CHRM4 and CHRNA3 group (CHRNA3, CHRNA4, CHRNB2, CHRNB4, CHRNA6, 105081153 [CHRNA7]) (relation type not given).
* CHRM2/CHRM4 activates GNB5 group.
* CHRM1/CHRM3/CHRM5 activates GNA11/GNAQ.
* Glycine is linked to SLC32A1 (relation type not given).
* ADP/UDP-glucose is linked to P2RY13/P2RY12/P2RY14 (relation type not given).
* P2RY13/P2RY12/P2RY14 activates GNB5 group.
* ATP is linked to P2RX2 group (P2RX2, P2RX1, P2RX3, P2RX4, P2RX5, P2RX6) (relation type not given).
* ATP is linked to ADORA1 (relation type not given).
* ADORA1 activates GNAS/105071802 [GNAS].
* Adenosine is linked to ADORA2A/ADORA2B (relation type not given).
* ADORA2A/ADORA2B activates GNB5 group.
* Sodium cation/Calcium cation is linked to P2RX2 group (relation type not given).
* ACHE is linked to CHAT via Choline.
* Sodium cation/Calcium cation is linked to CHRNA3 group (relation type not given).
* ATP is linked to SLC17A9 (relation type not given).
* Dopamine is linked to DRD1, DRD5, DRD2/DRD3/DRD4 and SLC6A3 (relation type not given).
* DRD1 activates GNAQ.
* DRD2/DRD3/DRD4 activates GNB5 group.
* GNB5 group inhibits ADCY5.
* DRD5 activates GNAL/GNAS/105071802 [GNAS].
* GNAL/GNAS/105071802 [GNAS] activates ADCY5.
* ADCY5 is linked to PRKACA/PRKACB via 3',5'-Cyclic AMP.
* Dopamine is linked to SLC18A1/SLC18A2 (relation type not given).
* AGRP inhibits MC3R/MC4R.
* MC3R/MC4R activates GNAS/105071802 [GNAS].
* PDYN activates OGFR group (OGFR, OGFRL1, OPRD1, OPRK1, OPRL1, OPRM1).
* OGFR group activates GNB5 group.
* PENK activates OGFR group.
* TAC4/TAC1 activates TACR1.
* TACR1 activates GNA11/GNAQ.
* Serotonin is linked to HTR2A/HTR2B/HTR2C, HTR4/HTR6/HTR7, HTR1E group (HTR1E, HTR1A, HTR1D, HTR1F, HTR1B, HTR5A, 105076125 [HTR5]), HTR3C group (HTR3C, HTR3E, HTR3A, HTR3B, 105063349 [HTR3], 105063370 [HTR3]) and SLC6A4 (relation type not given).
* HTR1E group activates GNB5 group.
* HTR4/HTR6/HTR7 activates GNAS/105071802 [GNAS].
* HTR2A/HTR2B/HTR2C activates GNA11/GNAQ.
* TAC1 activates TACR2.
* TACR2 activates GNA11/GNAQ.
* TAC3 activates TACR3.
* TACR3 activates GNA11/GNAQ.
* Sodium cation is linked to HTR3C group (relation type not given).
* Serotonin is linked to SLC18A1/SLC18A2 (relation type not given).

[Genes]
* CHAT (105075619): choline O-acetyltransferase [K00623; EC 2.3.1.6]
* ACHE (105067765): acetylcholinesterase isoform X1 [K01049; EC 3.1.1.7]
* PRKCA (105063941): protein kinase C alpha type [K02677; EC 2.7.11.13]
* CHRM1 (105070152): muscarinic acetylcholine receptor M1 [K04129]
* CHRM2 (105063049): muscarinic acetylcholine receptor M2 [K04130]
* CHRM3 (105075650): muscarinic acetylcholine receptor M3 [K04131]
* CHRM4 (105076467): muscarinic acetylcholine receptor M4 [K04132]
* CHRM5 (105076863): muscarinic acetylcholine receptor M5 [K04133]
* ADRA1A (105063808): alpha-1A adrenergic receptor isoform X1 [K04135]
* ADRA1B (105065254): alpha-1B adrenergic receptor [K04136]
* ADRA1D (105083064): alpha-1D adrenergic receptor [K04137]
* ADRA2A (105080802): alpha-2A adrenergic receptor [K04138]
* ADRA2B (105072167): alpha-2B adrenergic receptor [K04139]
* ADRA2C (105072595): alpha-2C adrenergic receptor [K04140]
* ADRB1 (105080806): beta-1 adrenergic receptor [K04141]
* ADRB2 (105069859): beta-2 adrenergic receptor [K04142]
* DRD1 (105062066): D(1A) dopamine receptor [K04144]
* DRD2 (105081085): D(2) dopamine receptor [K04145]
* DRD3 (105081577): D(3) dopamine receptor isoform X1 [K04146]
* DRD4 (105069987): D(4) dopamine receptor [K04147]
* HRH1 (105067463): histamine receptor H1 [K04149]
* HRH2 (105062064): histamine receptor H2 [K04150]
* HRH3 (105068482): histamine receptor H3 [K04151]
* HTR1E (105064142): 5-hydroxytryptamine receptor 1E [K04153]
* HTR1A (105064436): 5-hydroxytryptamine receptor 1A [K04153]
* HTR1D (105070863): 5-hydroxytryptamine receptor 1D [K04153]
* HTR1F (105077950): 5-hydroxytryptamine receptor 1F [K04153]
* HTR1B (105083087): 5-hydroxytryptamine receptor 1B [K04153]
* HTR2A (105066136): 5-hydroxytryptamine receptor 2A [K04157]
* HTR2B (105069822): 5-hydroxytryptamine receptor 2B [K04157]
* HTR2C (105070455): LOW QUALITY PROTEIN: 5-hydroxytryptamine receptor 2C [K04157]
* HTR4 (105069857): 5-hydroxytryptamine receptor 4 isoform X1 [K04160]
* HTR5A (105069453): 5-hydroxytryptamine receptor 5A [K04161]
* 105076125: 5-hydroxytryptamine receptor 5 [K04161]
* HTR6 (105070905): 5-hydroxytryptamine receptor 6 [K04162]
* HTR7 (105081841): 5-hydroxytryptamine receptor 7 isoform X1 [K04163]
* MC3R (105071828): melanocortin 3 receptor [K04201]
* MC4R (105073909): melanocortin 4 receptor [K04202]
* OPRD1 (105063504): delta-type opioid receptor [K04213]
* OPRK1 (105081495): kappa-type opioid receptor [K04214]
* OPRM1 (105077337): mu-type opioid receptor isoform X1 [K04215]
* OPRL1 (105068442): nociceptin receptor [K04216]
* TACR1 (105067717): tachykinin receptor 1 [K04222]
* TACR2 (105066351): tachykinin receptor 2 [K04223]
* TACR3 (105067923): tachykinin receptor 3 [K04224]
* ADORA1 (105062241): adenosine receptor A1 [K04265]
* ADORA2A (105069328): adenosine receptor A2a [K04266]
* ADORA2B (105061675): adenosine receptor A2b [K04267]
* P2RY2 (105083297): P2Y purinoceptor 2 [K04269]
* P2RY1 (105066709): P2Y purinoceptor 1 [K04270]
* P2RY4 (105083699): P2Y purinoceptor 4 [K04271]
* P2RY6 (105083298): P2Y purinoceptor 6 [K04272]
* P2RY12 (105066607): P2Y purinoceptor 12 [K04298]
* P2RY14 (105066610): P2Y purinoceptor 14 [K04299]
* PRKACA (105068302): cAMP-dependent protein kinase catalytic subunit alpha isoform X1 [K04345; EC 2.7.11.11]
* PRKACB (105075498): cAMP-dependent protein kinase catalytic subunit beta isoform X1 [K04345; EC 2.7.11.11]
* GNG14 (105068344): guanine nucleotide-binding protein G(I)/G(S)/G(O) subunit gamma-7 [K04347]
* GNAO1 (105078712): guanine nucleotide-binding protein G(o) subunit alpha [K04534]
* GNB1 (105071051): guanine nucleotide-binding protein G(I)/G(S)/G(T) subunit beta-1 [K04536]
* GNB2 (105067755): guanine nucleotide-binding protein G(I)/G(S)/G(T) subunit beta-2 [K04537]
* GNB4 (105063316): guanine nucleotide-binding protein subunit beta-4 isoform X1 [K04538]
* GNB5 (105080494): guanine nucleotide-binding protein subunit beta-5 [K04539]
* GNG3 (105070137): guanine nucleotide-binding protein G(I)/G(S)/G(O) subunit gamma-3 [K04540]
* 105069319: guanine nucleotide-binding protein G(I)/G(S)/G(O) subunit gamma-4-like [K04541]
* GNG4 (105075111): guanine nucleotide-binding protein G(I)/G(S)/G(O) subunit gamma-4 [K04541]
* GNG8 (105062549): guanine nucleotide-binding protein G(I)/G(S)/G(O) subunit gamma-8 isoform X1 [K04544]
* GNG11 (105082939): guanine nucleotide-binding protein G(I)/G(S)/G(O) subunit gamma-11 [K04546]
* GNG13 (105065706): guanine nucleotide-binding protein G(I)/G(S)/G(O) subunit gamma-13 [K04547]
* GNGT1 (105082944): guanine nucleotide-binding protein G(T) subunit gamma-T1 [K04548]
* GRM1 (105077300): metabotropic glutamate receptor 1 isoform X1 [K04603]
* GRM5 (105083519): LOW QUALITY PROTEIN: metabotropic glutamate receptor 5 [K04604]
* GRM2 (105080206): metabotropic glutamate receptor 2 [K04605]
* GRM3 (105062370): metabotropic glutamate receptor 3 [K04606]
* GRM4 (105064205): metabotropic glutamate receptor 4 [K04607]
* GRM6 (105062078): metabotropic glutamate receptor 6 [K04608]
* 105068004: metabotropic glutamate receptor 7 [K04609]
* GRM8 (105063118): metabotropic glutamate receptor 8 [K04610]
* GABBR2 (105067386): LOW QUALITY PROTEIN: gamma-aminobutyric acid type B receptor subunit 2 [K04615]
* GABBR1 (105084061): gamma-aminobutyric acid type B receptor subunit 1 [K04615]
* GNAI1 (105062385): guanine nucleotide-binding protein G(i) subunit alpha-1 [K04630]
* GNAI3 (105063651): guanine nucleotide-binding protein G(k) subunit alpha [K04630]
* GNAI2 (105080234): guanine nucleotide-binding protein G(i) subunit alpha-2 [K04630]
* 105071802: guanine nucleotide-binding protein G(s) subunit alpha [K04632]
* GNAS (105071803): neuroendocrine secretory protein 55 [K04632]
* GNAL (105071436): guanine nucleotide-binding protein G(olf) subunit alpha [K04633]
* GNAQ (105067298): guanine nucleotide-binding protein G(q) subunit alpha [K04634]
* GNA11 (105078179): guanine nucleotide-binding protein subunit alpha-11 [K04635]
* CHRNA3 (105069154): neuronal acetylcholine receptor subunit alpha-3 [K04805]
* CHRNA4 (105068468): LOW QUALITY PROTEIN: neuronal acetylcholine receptor subunit alpha-4 [K04806]
* CHRNA6 (105071184): neuronal acetylcholine receptor subunit alpha-6 [K04808]
* 105081153: neuronal acetylcholine receptor subunit alpha-7-like [K04809]
* CHRNB2 (105068181): neuronal acetylcholine receptor subunit beta-2 [K04813]
* CHRNB4 (105069156): neuronal acetylcholine receptor subunit beta-4 [K04815]
* HTR3C (105063348): 5-hydroxytryptamine receptor 3 [K04819]
* 105063349: 5-hydroxytryptamine receptor 3 [K04819]
* HTR3E (105063351): 5-hydroxytryptamine receptor 3E isoform X1 [K04819]
* 105063370: 5-hydroxytryptamine receptor 3 [K04819]
* HTR3A (105067858): 5-hydroxytryptamine receptor 3A isoform X1 [K04819]
* HTR3B (105067873): 5-hydroxytryptamine receptor 3B [K04819]
* SLC6A1 (105067460): sodium- and chloride-dependent GABA transporter 1 [K05034]
* SLC6A2 (105075735): sodium-dependent noradrenaline transporter [K05035]
* SLC6A3 (105081248): sodium-dependent dopamine transporter [K05036]
* SLC6A4 (105071542): sodium-dependent serotonin transporter [K05037]
* SLC6A9 (105064028): sodium- and chloride-dependent glycine transporter 1 isoform X1 [K05038]
* SLC6A5 (105076790): sodium- and chloride-dependent glycine transporter 2 [K05038]
* SLC6A11 (105067576): sodium- and chloride-dependent GABA transporter 3 [K05044]
* SLC6A12 (105076344): LOW QUALITY PROTEIN: sodium- and chloride-dependent betaine transporter [K05045]
* SLC6A13 (105076672): sodium- and chloride-dependent GABA transporter 2 [K05046]
* GABRA5 (105062095): gamma-aminobutyric acid receptor subunit alpha-5 [K05175]
* GABRA3 (105070071): gamma-aminobutyric acid receptor subunit alpha-3 [K05175]
* GABRA4 (105074918): gamma-aminobutyric acid receptor subunit alpha-4 [K05175]
* GABRA2 (105074920): gamma-aminobutyric acid receptor subunit alpha-2 isoform X1 [K05175]
* GABRA6 (105082620): gamma-aminobutyric acid receptor subunit alpha-6 [K05175]
* GABRA1 (105082621): gamma-aminobutyric acid receptor subunit alpha-1 [K05175]
* GABRB3 (105062094): gamma-aminobutyric acid receptor subunit beta-3 [K05181]
* GABRB1 (105074917): gamma-aminobutyric acid receptor subunit beta-1 [K05181]
* GABRB2 (105082619): gamma-aminobutyric acid receptor subunit beta-2 isoform X1 [K05181]
* GABRD (105071050): gamma-aminobutyric acid receptor subunit delta [K05184]
* GABRE (105070087): gamma-aminobutyric acid receptor subunit epsilon [K05185]
* 105074773: gamma-aminobutyric acid receptor subunit gamma [K05186]
* GABRG1 (105074922): gamma-aminobutyric acid receptor subunit gamma-1 [K05186]
* GABRG2 (105082624): gamma-aminobutyric acid receptor subunit gamma-2 isoform X1 [K05186]
* GABRP (105082640): gamma-aminobutyric acid receptor subunit pi isoform X1 [K05189]
* GABRR2 (105064121): gamma-aminobutyric acid receptor subunit rho-2 [K05190]
* GABRR1 (105064122): gamma-aminobutyric acid receptor subunit rho-1 [K05190]
* GABRR3 (105077935): gamma-aminobutyric acid receptor subunit rho-3 [K05190]
* GABRQ (105070061): gamma-aminobutyric acid receptor subunit theta [K05192]
* GLRA1 (105080906): glycine receptor subunit alpha-1 isoform X1 [K05193]
* GLRA3 (105083367): glycine receptor alpha-3 [K05195]
* GLRB (105069375): glycine receptor subunit beta isoform X1 [K05196]
* GRIA1 (105080908): glutamate receptor 1 isoform X1 [K05197]
* GRIA2 (105069377): glutamate receptor 2 isoform X1 [K05198]
* GRIA3 (105075945): glutamate receptor 3 isoform X1 [K05199]
* GRIA4 (105062795): glutamate receptor 4 [K05200]
* GRIK1 (105070266): glutamate receptor, ionotropic kainate 1 [K05201]
* GRIK2 (105077387): glutamate receptor, ionotropic kainate 2 [K05202]
* GRIK3 (105072801): glutamate receptor, ionotropic kainate 3 [K05203]
* GRIK4 (105078649): glutamate receptor, ionotropic kainate 4 [K05204]
* GRIK5 (105062460): glutamate receptor, ionotropic kainate 5 [K05205]
* GRIN1 (105073396): glutamate receptor ionotropic, NMDA 1 [K05208]
* GRIN2A (105073899): glutamate receptor ionotropic, NMDA 2A isoform X1 [K05209]
* GRIN2B (105062245): glutamate receptor ionotropic, NMDA 2B [K05210]
* GRIN2C (105065809): glutamate receptor ionotropic, NMDA 2C [K05211]
* GRIN3A (105067410): glutamate receptor ionotropic, NMDA 3A [K05213]
* GRIN3B (105078350): glutamate receptor ionotropic, NMDA 3B [K05214]
* P2RX1 (105080846): P2X purinoceptor 1 [K05215]
* P2RX2 (105063749): P2X purinoceptor 2 [K05216]
* P2RX3 (105066945): P2X purinoceptor 3 [K05217]
* P2RX4 (105080623): P2X purinoceptor 4 [K05218]
* P2RX5 (105065182): P2X purinoceptor 5 [K05219]
* P2RX6 (105070560): P2X purinoceptor 6 [K05221]
* AGRP (105074890): agouti related protein [K05231]
* TAC1 (105082674): tachykinin 1 [K05239]
* TAC3 (105062112): tachykinin 3 [K05240]
* TAC4 (105064311): tachykinin 4 [K05241]
* SLC1A1 (105079178): excitatory amino acid transporter 3 [K05612]
* SLC1A2 (105076508): excitatory amino acid transporter 2 [K05613]
* SLC1A3 (105070555): excitatory amino acid transporter 1 [K05614]
* SLC1A6 (105074553): excitatory amino acid transporter 4 [K05617]
* SLC1A7 (105066441): excitatory amino acid transporter 5 isoform X1 [K05618]
* DRD5 (105083260): D(1B) dopamine receptor [K05840]
* PLCB3 (105070632): 1-phosphatidylinositol 4,5-bisphosphate phosphodiesterase beta-3 [K05858; EC 3.1.4.11]
* PLCB2 (105077045): 1-phosphatidylinositol 4,5-bisphosphate phosphodiesterase beta-2 [K05858; EC 3.1.4.11]
* PLCB4 (105082996): 1-phosphatidylinositol 4,5-bisphosphate phosphodiesterase beta-4 [K05858; EC 3.1.4.11]
* PLCB1 (105082997): 1-phosphatidylinositol 4,5-bisphosphate phosphodiesterase beta-1 isoform X1 [K05858; EC 3.1.4.11]
* GNB3 (105071086): guanine nucleotide-binding protein G(I)/G(S)/G(T) subunit beta-3 [K07825]
* ADCY1 (105080525): adenylate cyclase type 1 [K08041; EC 4.6.1.1]
* ADCY2 (105081234): adenylate cyclase type 2 [K08042; EC 4.6.1.1]
* ADCY3 (105063873): adenylate cyclase type 3 isoform X1 [K08043; EC 4.6.1.1]
* ADCY4 (105068818): adenylate cyclase type 4 [K08044; EC 4.6.1.1]
* ADCY5 (105081635): adenylate cyclase type 5 [K08045; EC 4.6.1.1]
* ADCY6 (105076187): adenylate cyclase type 6 [K08046; EC 4.6.1.1]
* ADCY7 (105074271): adenylate cyclase type 7 isoform X1 [K08047; EC 4.6.1.1]
* ADCY8 (105082946): adenylate cyclase type 8 [K08048; EC 4.6.1.1]
* ADCY9 (105064797): adenylate cyclase type 9 [K08049; EC 4.6.1.1]
* SLC18A1 (105069001): chromaffin granule amine transporter isoform X1 [K08155]
* SLC18A2 (105080762): synaptic vesicular amine transporter [K08155]
* P2RY13 (105066608): P2Y purinoceptor 13 [K08388]
* SLC17A7 (105062630): vesicular glutamate transporter 1 [K12302]
* SLC17A8 (105075033): LOW QUALITY PROTEIN: vesicular glutamate transporter 3 [K12302]
* SLC17A6 (105076564): vesicular glutamate transporter 2 [K12302]
* SLC17A9 (105068493): solute carrier family 17 member 9 [K12303]
* SLC5A7 (105072238): high affinity choline transporter 1 [K14387]
* SLC32A1 (105071951): vesicular inhibitory amino acid transporter [K15015]
* PDYN (105083054): proenkephalin-B [K15840]
* PENK (105081477): proenkephalin-A [K18832]
* PRKCB (105073669): LOW QUALITY PROTEIN: protein kinase C beta type [K19662; EC 2.7.11.13]
* PRKCG (105074322): protein kinase C gamma type [K19663; EC 2.7.11.13]
* OGFR (105068476): opioid growth factor receptor [K27951]
* OGFRL1 (105078933): opioid growth factor receptor [K27951]
